pyridine nucleotide cycling (plants) in Undaria pinnatifida
Subsystem of 16bestgem Undaria pinnatifida, a genome-scale metabolic model of Undaria pinnatifida. It holds 4 reactions and 20 genes.

1. Nicotinate D-ribonucleotide:pyrophosphate phosphoribosyltransferase
   nicotinate + 5-phospho-α-D-ribose 1-diphosphate + ATP + H2O → β-nicotinate D-ribonucleotide + diphosphate + ADP + phosphate  (cytosol)
   Genes: (UNPIN0761CG0120 and UNPIN1887CG0010 and UNPIN0761CG0110) or (UNPIN0761CG0120 and UNPIN1887CG0010) or (UNPIN0761CG0110)

2. ATP:nicotinamide-nucleotide adenylyltransferase
   β-nicotinate D-ribonucleotide + ATP + H+ → nicotinate adenine dinucleotide + diphosphate  (cytosol)
   Genes: (UNPIN0639CG0120) or (UNPIN0175CG0090) or (UNPIN0912CG0020)

3. Deamido-NAD+:L-glutamine amido-ligase (AMP-forming)
   ATP + nicotinate adenine dinucleotide + L-glutamine + H2O → NAD+ + H+ + L-glutamate + AMP + diphosphate  (cytosol)
   Genes: UNPIN0002CG0460

4. Nicotinamide ribonucleotide phosphohydrolase
   β-nicotinamide D-ribonucleotide + H2O → 1-(β-D ribofuranosyl)nicotinamide + phosphate  (cytosol)
   Genes: (UNPIN0036CG0150 and UNPIN0036CG0160 and UNPIN3779CG0010) or (UNPIN0106CG0420 and UNPIN2174CG0040) or (UNPIN0551CG0030) or (UNPIN0417CG0150 and UNPIN0735CG0060 and UNPIN0417CG0160) or (UNPIN2748CG0010) or (UNPIN0053CG0430) or (UNPIN0042CG0210) or (UNPIN0223CG0210)